Organism: Bodo saltans. Proteins placed by automatic annotation (unreviewed entries).

Sub-pathway: malonyl-CoA from acetyl-CoA
Step 1 of 1: biotin carboxylase (EC 6.3.4.14); acetyl-CoA carboxylase (EC 6.4.1.2). Genes: BSAL_11470 (A0A0S4J8F9)
  N(6)-biotinyl-L-lysyl-[protein] + hydrogencarbonate + ATP = N(6)-carboxybiotinyl-L-lysyl-[protein] + ADP + phosphate + H(+) [RHEA:13501]
  hydrogencarbonate + acetyl-CoA + ATP = malonyl-CoA + ADP + phosphate + H(+) [RHEA:11308]

Pathway: malonyl-CoA biosynthesis (lipid metabolism) in Bodo saltans.
